MapMan bin: Protein homeostasis > ubiquitin-proteasome system > 26S proteasome > 20S core particle > beta-type components > component beta type-4
Species: Pisum sativum
Database: MapMan bin assignment (PLAZA 5.0)
Identifier: 19.2.5.1.2.4
Parent bin: Protein homeostasis > ubiquitin-proteasome system > 26S proteasome > 20S core particle > beta-type components

Genes assigned to this bin (2):
- Psat0s1985g0120
- Psat0s2648g0080
